Protein modification > phosphorylation > TKL protein kinase superfamily > MLK protein kinase families > protein kinase (MLK-I)
Oryza sativa ssp. japonica, MapMan bin assignment (PLAZA 5.0)

Identifier: 18.4.1.31.1
Parent bin: Protein modification > phosphorylation > TKL protein kinase superfamily > MLK protein kinase families

Genes assigned to this bin (2):
- LOC4339754 (uncharacterized LOC4339754)
- LOC4326630 (uncharacterized LOC4326630)
